A KEGG organism pathway
Organism: Vibrio europaeus (Prokaryotes > Bacteria > other Gammaproteobacteria > Vibrio)
Projected from a reference pathway through KEGG orthologs, so not all of it need apply to this organism.

Interactions and regulation (reference wiring, genes placed by orthology)
* Orthophosphate is linked to phoR (relation type not given).
* phoR activates phoB by phosphorylation.
* Nitrate/Nitrite is linked to narQ (relation type not given).
* narQ activates IXK98_08035 [narP] and IXK98_02420 [narL]/IXK98_17435 [narL] by phosphorylation.
* IXK98_02420 [narL]/IXK98_17435 [narL] represses expression of frdA, IXK98_23000 [frdB], frdC and frdD.
* Potassium cation is linked to envZ (relation type not given).
* envZ activates ompR by phosphorylation.
* ompR induces expression of IXK98_25290 [ompF].
* D-Glucose 6-phosphate is linked to IXK98_12290 [uhpC] (relation type not given).
* IXK98_12290 [uhpC] activates uhpB.
* uhpB activates uhpA by phosphorylation.
* IXK98_16750 [rstB] activates IXK98_16755 [rstA] by phosphorylation.
* cpxA activates IXK98_16915 [cpxR]/IXK98_22830 [cpxR] by phosphorylation.
* IXK98_16915 [cpxR]/IXK98_22830 [cpxR] induces expression of IXK98_21210 [degP].
* creC activates IXK98_25040 [creB] by phosphorylation.
* csrA induces expression of barA.
* barA activates uvrY by phosphorylation.
* Trimethylamine N-oxide is linked to torS (relation type not given).
* torS activates torR by phosphorylation.
* torR induces expression of torC, torA and torD.
* Ubiquinone/Menaquinone/2-Demethylmenaquinone inhibits arcB.
* arcB activates arcA by phosphorylation.
* glnD activates glnB.
* glnB activates glnL.
* glnL activates glnG by phosphorylation.
* glnG induces expression of glnA.
* Nitrogen is linked to glnL (relation type not given).
* Succinate/(S)-Malate/L-Aspartate is linked to IXK98_03475 [dctB]/IXK98_19270 [dctB] (relation type not given).
* IXK98_03475 [dctB]/IXK98_19270 [dctB] activates IXK98_03470 [dctD]/IXK98_19275 [dctD] by phosphorylation.
* IXK98_10180 [rpoN] induces expression of IXK98_10865 [pilA].
* The complex of IXK98_03995 [cheA]/IXK98_13180 [cheA]/IXK98_18210 [cheA] + IXK98_01580 [aer] group (IXK98_01580 [aer], IXK98_07290 [aer], IXK98_00310 [mcp], IXK98_00405 [mcp], IXK98_00535 [mcp], IXK98_00925 [mcp], IXK98_01290 [mcp], IXK98_01790 [mcp], IXK98_02970 [mcp], IXK98_03005 [mcp], IXK98_03100 [mcp], IXK98_03960 [mcp], IXK98_03980 [mcp], IXK98_04685 [mcp], IXK98_05870 [mcp], IXK98_06225 [mcp], IXK98_06335 [mcp], IXK98_06855 [mcp], IXK98_06950 [mcp], IXK98_10290 [mcp], IXK98_13500 [mcp], IXK98_14040 [mcp], IXK98_14340 [mcp], IXK98_15470 [mcp], IXK98_15685 [mcp], IXK98_15735 [mcp], IXK98_16265 [mcp], IXK98_16575 [mcp], IXK98_16825 [mcp], IXK98_16980 [mcp], IXK98_17335 [mcp], IXK98_17620 [mcp], IXK98_18205 [mcp], IXK98_18335 [mcp], IXK98_18495 [mcp], IXK98_19395 [mcp], IXK98_19810 [mcp], IXK98_21455 [mcp], IXK98_22645 [mcp], IXK98_24695 [mcp], IXK98_25115 [mcp]) + IXK98_03985 [cheW] group (IXK98_03985 [cheW], IXK98_03990 [cheW], IXK98_13195 [cheW], IXK98_13200 [cheW], IXK98_18195 [cheW], IXK98_18200 [cheW]) activates cheY/IXK98_04000 [cheY]/IXK98_18220 [cheY], IXK98_03965 [cheB]/IXK98_13185 [cheB]/IXK98_18185 [cheB] and IXK98_01805 [cheV] group (IXK98_01805 [cheV], IXK98_06650 [cheV], IXK98_18925 [cheV], IXK98_20095 [cheV]) by phosphorylation.
* IXK98_03965 [cheB]/IXK98_13185 [cheB]/IXK98_18185 [cheB] inhibits IXK98_01580 [aer] group by demethylation.
* IXK98_03975 [cheR]/IXK98_18190 [cheR]/IXK98_20090 [cheR] activates IXK98_01580 [aer] group by methylation.
* Fe-enterobactin is linked to IXK98_06775 [pfeS] (relation type not given).
* IXK98_06775 [pfeS] activates IXK98_06780 [pfeR] by phosphorylation.
* CAI-1 is linked to IXK98_07120 [cqsS] (relation type not given).
* IXK98_07120 [cqsS] activates IXK98_19675 [luxU] by phosphorylation.
* IXK98_19675 [luxU] activates IXK98_19680 [luxO] by phosphorylation.
* AI-2 is linked to IXK98_07865 [luxP] (relation type not given).
* The complex of IXK98_07870 [luxQ]/IXK98_17370 [luxQ] + IXK98_07865 [luxP] activates IXK98_19675 [luxU] by phosphorylation.
* N-(3-(S)-Hydroxybutyryl)homoserine lactone is linked to IXK98_14500 [luxN]/IXK98_14505 [luxN] (relation type not given).
* IXK98_14500 [luxN]/IXK98_14505 [luxN] activates IXK98_19675 [luxU] by phosphorylation.
* Pyruvate activates IXK98_11355 [btsS].
* IXK98_11355 [btsS] activates yehT by phosphorylation.
* IXK98_03950 [hsbR] inhibits IXK98_03955 [hsbA] by phosphorylation.
* IXK98_03955 [hsbA] inhibits flgM.
* flgM inhibits IXK98_13165 [fliA].

Genes
* phoR (IXK98_11905): phosphate regulon sensor histidine kinase PhoR [K07636; EC 2.7.13.3]
* phoB (IXK98_11900): phosphate regulon transcriptional regulator PhoB [K07657]
* IXK98_01785: phosphate ABC transporter substrate-binding protein [K02040]
* IXK98_05995: phosphate ABC transporter substrate-binding protein [K02040]
* pstS (IXK98_11910): phosphate ABC transporter substrate-binding protein PstS family protein [K02040]
* IXK98_02775: DMT family transporter [K07790]
* envZ (IXK98_09115): two-component system sensor histidine kinase EnvZ [K07638; EC 2.7.13.3]
* ompR (IXK98_09120): two-component system response regulator OmpR [K07659]
* IXK98_25290: porin [K09476]
* cpxA (IXK98_22835): envelope stress sensor histidine kinase CpxA [K07640; EC 2.7.13.3]
* IXK98_16915: response regulator transcription factor [K07662]
* IXK98_22830: response regulator [K07662]
* IXK98_16750: HAMP domain-containing protein [K07639; EC 2.7.13.3]
* IXK98_16755: response regulator [K07661]
* IXK98_21210: DegQ family serine endoprotease [K04771; EC 3.4.21.107]
* creC (IXK98_25035): two-component system sensor histidine kinase CreC [K07641; EC 2.7.13.3]
* IXK98_25040: response regulator [K07663]
* IXK98_18645: TolC family protein [K07796]
* IXK98_18640: efflux RND transporter periplasmic adaptor subunit [K07798]
* IXK98_18635: efflux RND transporter permease subunit [K07787]
* IXK98_12845: flagellin [K02406]
* IXK98_12850: flagellin [K02406]
* IXK98_12855: flagellin [K02406]
* IXK98_20020: flagellin [K02406]
* IXK98_20025: flagellin [K02406]
* IXK98_13165: RNA polymerase sigma factor FliA [K02405]
* pomA (IXK98_12675): flagellar motor protein PomA [K02556]
* IXK98_03520: response regulator transcription factor [K07667]
* torS (IXK98_00265): TMAO reductase system sensor histidine kinase/response regulator TorS [K07647; EC 2.7.13.3]
* torR (IXK98_13640): two-component system response regulator TorR [K07772]
* torC (IXK98_13800): pentaheme c-type cytochrome TorC [K03532]
* torA (IXK98_13805): trimethylamine-N-oxide reductase TorA [K07811; EC 1.7.2.3]
* torD (IXK98_13635): molecular chaperone TorD [K03533]
* arcB (IXK98_21260): aerobic respiration two-component sensor histidine kinase ArcB [K07648; EC 2.7.13.3]
* arcA (IXK98_21440): two-component system response regulator ArcA [K07773]
* IXK98_15510: tripartite tricarboxylate transporter permease [K07793]
* IXK98_15515: tripartite tricarboxylate transporter TctB family protein [K07794]
* IXK98_15520: tripartite tricarboxylate transporter substrate binding protein [K07795]
* IXK98_05535: COX15/CtaA family protein [K02259; EC 1.17.99.9]
* dnaA (IXK98_08715): chromosomal replication initiator protein DnaA [K02313]
* IXK98_06775: sensor histidine kinase [K19609; EC 2.7.13.3]
* IXK98_06780: response regulator transcription factor [K19610]
* IXK98_22810: anaerobic C4-dicarboxylate transporter [K07792]
* IXK98_17680: NAD-dependent malic enzyme [K00027; EC 1.1.1.38]
* IXK98_11355: sensor histidine kinase [K27882; EC 2.7.13.3]
* yehT (IXK98_11350): two-component system response regulator BtsR [K27883]
* IXK98_06790: OFA family MFS transporter [K08177]
* IXK98_02420: response regulator transcription factor [K07684]
* IXK98_17435: response regulator transcription factor [K07684]
* narQ (IXK98_08030): nitrate/nitrite two-component system sensor histidine kinase NarQ [K07674; EC 2.7.13.3]
* IXK98_08035: response regulator [K07685]
* frdA (IXK98_22995): fumarate reductase (quinol) flavoprotein subunit [K00244; EC 1.3.5.1]
* IXK98_23000: succinate dehydrogenase/fumarate reductase iron-sulfur subunit [K00245; EC 1.3.5.1]
* frdC (IXK98_23005): fumarate reductase subunit FrdC [K00246]
* frdD (IXK98_23010): fumarate reductase subunit FrdD [K00247]
* IXK98_12290: MFS transporter [K07783]
* uhpB (IXK98_12295): signal transduction histidine-protein kinase/phosphatase UhpB [K07675; EC 2.7.13.3]
* uhpA (IXK98_12300): transcriptional regulator UhpA [K07686]
* barA (IXK98_21525): two-component sensor histidine kinase BarA [K07678; EC 2.7.13.3]
* uvrY (IXK98_14540): UvrY/SirA/GacA family response regulator transcription factor [K07689]
* csrA (IXK98_21930): carbon storage regulator CsrA [K03563]
* IXK98_07330: response regulator transcription factor [K07688]
* IXK98_00475: Flp family type IVb pilin [K02651]
* IXK98_04535: Flp family type IVb pilin [K02651]
* IXK98_05615: Flp family type IVb pilin [K02651]
* IXK98_11575: Flp family type IVb pilin [K02651]
* IXK98_11580: Flp family type IVb pilin [K02651]
* IXK98_14355: Flp family type IVb pilin [K02651]
* IXK98_00470: pilus assembly protein CpaB [K02279]
* cpaB (IXK98_04545): Flp pilus assembly protein CpaB [K02279]
* cpaB (IXK98_05620): Flp pilus assembly protein CpaB [K02279]
* cpaB (IXK98_11595): Flp pilus assembly protein CpaB [K02279]
* cpaB (IXK98_14365): Flp pilus assembly protein CpaB [K02279]
* IXK98_00465: pilus assembly protein N-terminal domain-containing protein [K02280]
* IXK98_04550: type II and III secretion system protein family protein [K02280]
* IXK98_05625: type II and III secretion system protein family protein [K02280]
* IXK98_11600: type II and III secretion system protein family protein [K02280]
* IXK98_14370: pilus assembly protein N-terminal domain-containing protein [K02280]
* IXK98_00455: AAA family ATPase [K02282]
* IXK98_04560: hypothetical protein [K02282]
* IXK98_05635: P-loop NTPase [K02282]
* IXK98_11610: AAA family ATPase [K02282]
* IXK98_14380: chromosome partitioning protein ParA [K02282]
* IXK98_00450: CpaF family protein [K02283; EC 7.4.2.8]
* IXK98_04565: CpaF family protein [K02283; EC 7.4.2.8]
* IXK98_05640: CpaF family protein [K02283; EC 7.4.2.8]
* IXK98_11615: CpaF family protein [K02283; EC 7.4.2.8]
* IXK98_14385: CpaF family protein [K02283; EC 7.4.2.8]
* IXK98_00445: type II secretion system F family protein [K12510]
* IXK98_04570: type II secretion system F family protein [K12510]
* IXK98_05645: type II secretion system F family protein [K12510]
* IXK98_11620: type II secretion system F family protein [K12510]
* IXK98_14390: type II secretion system F family protein [K12510]
* IXK98_00440: type II secretion system F family protein [K12511]
* IXK98_04575: type II secretion system F family protein [K12511]
* IXK98_05650: type II secretion system F family protein [K12511]
* IXK98_11625: type II secretion system F family protein [K12511]
* IXK98_14395: type II secretion system F family protein [K12511]
* glnD (IXK98_20695): bifunctional uridylyltransferase/uridylyl-removing protein GlnD [K00990; EC 2.7.7.59]
* glnB (IXK98_20590): nitrogen regulatory protein P-II [K04751]
* glnL (IXK98_08990): nitrogen regulation protein NR(II) [K07708; EC 2.7.13.3]
* glnG (IXK98_08985): nitrogen regulation protein NR(I) [K07712]
* glnA (IXK98_09000): glutamate--ammonia ligase [K01915; EC 6.3.1.2]
* IXK98_02400: acetyl-CoA C-acetyltransferase [K00626; EC 2.3.1.9]
* IXK98_06915: acetyl-CoA C-acyltransferase [K00626; EC 2.3.1.9]
* IXK98_07680: acetyl-CoA C-acetyltransferase [K00626; EC 2.3.1.9]
* IXK98_03475: GHKL domain-containing protein [K10125; EC 2.7.13.3]
* IXK98_19270: sensor histidine kinase [K10125; EC 2.7.13.3]
* IXK98_03470: sigma-54-dependent Fis family transcriptional regulator [K10126]
* IXK98_19275: sigma-54-dependent Fis family transcriptional regulator [K10126]
* IXK98_10180: RNA polymerase factor sigma-54 [K03092]
* IXK98_10865: pilin [K02650]
* IXK98_03975: protein-glutamate O-methyltransferase CheR [K00575; EC 2.1.1.80]
* IXK98_18190: protein-glutamate O-methyltransferase CheR [K00575; EC 2.1.1.80]
* IXK98_20090: protein-glutamate O-methyltransferase [K00575; EC 2.1.1.80]
* IXK98_00310: methyl-accepting chemotaxis protein [K03406]
* IXK98_00405: methyl-accepting chemotaxis protein [K03406]
* IXK98_00535: methyl-accepting chemotaxis protein [K03406]
* IXK98_00925: methyl-accepting chemotaxis protein [K03406]
* IXK98_01290: methyl-accepting chemotaxis protein [K03406]
* IXK98_01790: methyl-accepting chemotaxis protein [K03406]
* IXK98_02970: methyl-accepting chemotaxis protein [K03406]
* IXK98_03005: methyl-accepting chemotaxis protein [K03406]
* IXK98_03100: methyl-accepting chemotaxis protein [K03406]
* IXK98_03960: methyl-accepting chemotaxis protein [K03406]
* IXK98_03980: PAS domain-containing protein [K03406]
* IXK98_04685: cache domain-containing protein [K03406]
* IXK98_05870: methyl-accepting chemotaxis protein [K03406]
* IXK98_06225: methyl-accepting chemotaxis protein [K03406]
* IXK98_06335: methyl-accepting chemotaxis protein [K03406]
* IXK98_06855: methyl-accepting chemotaxis protein [K03406]
* IXK98_06950: methyl-accepting chemotaxis protein [K03406]
* IXK98_10290: methyl-accepting chemotaxis protein [K03406]
* IXK98_13500: methyl-accepting chemotaxis protein [K03406]
* IXK98_14040: methyl-accepting chemotaxis protein [K03406]
* IXK98_14340: methyl-accepting chemotaxis protein [K03406]
* IXK98_15470: PAS domain S-box protein [K03406]
* IXK98_15685: methyl-accepting chemotaxis protein [K03406]
* IXK98_15735: methyl-accepting chemotaxis protein [K03406]
* IXK98_16265: methyl-accepting chemotaxis protein [K03406]
* IXK98_16575: methyl-accepting chemotaxis protein [K03406]
* IXK98_16825: methyl-accepting chemotaxis protein [K03406]
* IXK98_16980: methyl-accepting chemotaxis protein [K03406]
* IXK98_17335: methyl-accepting chemotaxis protein [K03406]
* IXK98_17620: methyl-accepting chemotaxis protein [K03406]
* IXK98_18205: methyl-accepting chemotaxis protein [K03406]
* IXK98_18335: methyl-accepting chemotaxis protein [K03406]
* IXK98_18495: MCP four helix bundle domain-containing protein [K03406]
* IXK98_19395: methyl-accepting chemotaxis protein [K03406]
* IXK98_19810: methyl-accepting chemotaxis protein [K03406]
* IXK98_21455: methyl-accepting chemotaxis protein [K03406]
* IXK98_22645: methyl-accepting chemotaxis protein [K03406]
* IXK98_24695: methyl-accepting chemotaxis protein [K03406]
* IXK98_25115: methyl-accepting chemotaxis protein [K03406]
* IXK98_01580: methyl-accepting chemotaxis protein [K03776]
* IXK98_07290: PAS domain-containing protein [K03776]
* IXK98_03985: purine-binding chemotaxis protein CheW [K03408]
* IXK98_03990: purine-binding chemotaxis protein CheW [K03408]
* IXK98_13195: chemotaxis protein CheW [K03408]
* IXK98_13200: chemotaxis protein CheW [K03408]
* IXK98_18195: chemotaxis protein CheW [K03408]
* IXK98_18200: purine-binding chemotaxis protein CheW [K03408]
* IXK98_03995: chemotaxis protein CheA [K03407; EC 2.7.13.3]
* IXK98_13180: chemotaxis protein CheA [K03407; EC 2.7.13.3]
* IXK98_18210: chemotaxis protein CheA [K03407; EC 2.7.13.3]
* IXK98_04000: response regulator [K03413]
* cheY (IXK98_13170): chemotaxis response regulator CheY [K03413]
* IXK98_18220: response regulator [K03413]
* IXK98_03965: chemotaxis response regulator protein-glutamate methylesterase [K03412; EC 3.1.1.61, 3.5.1.44]
* IXK98_13185: chemotaxis response regulator protein-glutamate methylesterase [K03412; EC 3.1.1.61, 3.5.1.44]
* IXK98_18185: chemotaxis response regulator protein-glutamate methylesterase [K03412; EC 3.1.1.61, 3.5.1.44]
* IXK98_01805: chemotaxis protein CheV [K03415]
* IXK98_06650: chemotaxis protein CheV [K03415]
* IXK98_18925: chemotaxis protein CheV [K03415]
* IXK98_20095: chemotaxis protein CheV [K03415]
* IXK98_07865: autoinducer 2-binding periplasmic protein LuxP [K10910]
* IXK98_07870: response regulator [K10909; EC 2.7.13.3, 3.1.3.-]
* IXK98_17370: response regulator [K10909; EC 2.7.13.3, 3.1.3.-]
* IXK98_07120: hybrid sensor histidine kinase/response regulator [K10916; EC 2.7.13.3, 3.1.3.-]
* IXK98_14500: hybrid sensor histidine kinase/response regulator [K15850; EC 2.7.13.3, 3.1.3.-]
* IXK98_14505: response regulator [K15850; EC 2.7.13.3, 3.1.3.-]
* IXK98_19675: Hpt domain-containing protein [K10911]
* IXK98_19680: sigma-54-dependent Fis family transcriptional regulator [K10912]
* IXK98_10920: TetR/AcrR family transcriptional regulator [K10913]
* IXK98_02430: TRAP transporter substrate-binding protein [K11688]
* IXK98_02655: TRAP transporter substrate-binding protein [K11688]
* IXK98_04350: DctP family TRAP transporter solute-binding subunit [K11688]
* IXK98_05165: TRAP transporter substrate-binding protein [K11688]
* IXK98_05305: sialic acid TRAP transporter substrate-binding protein SiaP [K11688]
* IXK98_10560: TRAP transporter substrate-binding protein [K11688]
* IXK98_17455: TRAP transporter substrate-binding protein [K11688]
* IXK98_19290: TRAP transporter substrate-binding protein [K11688]
* IXK98_02060: TRAP transporter small permease subunit [K11689]
* IXK98_02435: TRAP transporter small permease subunit [K11689]
* IXK98_02660: TRAP transporter small permease [K11689]
* IXK98_04340: TRAP transporter small permease [K11689]
* IXK98_05170: TRAP transporter small permease [K11689]
* IXK98_05310: TRAP transporter small permease [K11689]
* IXK98_17450: TRAP transporter small permease subunit [K11689]
* IXK98_19285: TRAP transporter small permease [K11689]
* IXK98_02055: TRAP transporter large permease subunit [K11690]
* IXK98_02440: TRAP transporter large permease subunit [K11690]
* IXK98_02665: TRAP transporter large permease subunit [K11690]
* IXK98_04345: TRAP transporter large permease [K11690]
* IXK98_05175: TRAP transporter large permease [K11690]
* siaM (IXK98_05315): sialic acid TRAP transporter large permease SiaM [K11690]
* IXK98_17445: TRAP transporter large permease subunit [K11690]
* IXK98_19280: TRAP transporter large permease [K11690]
* IXK98_12880: sigma-54-dependent Fis family transcriptional regulator [K10941]
* IXK98_12890: sigma-54-dependent Fis family transcriptional regulator [K10943]
* crp (IXK98_09755): cAMP-activated global transcriptional regulator CRP [K10914]
* glsB (IXK98_10335): glutaminase [K01425; EC 3.5.1.2]
* petA (IXK98_21185): ubiquinol-cytochrome c reductase iron-sulfur subunit [K00411; EC 7.1.1.8]
* IXK98_21180: cytochrome bc complex cytochrome b subunit [K00412]
* IXK98_21175: cytochrome c1 [K00413]
* ccoN (IXK98_16100): cytochrome-c oxidase, cbb3-type subunit I [K00404; EC 7.1.1.9]
* ccoO (IXK98_16105): cytochrome-c oxidase, cbb3-type subunit II [K00405]
* IXK98_16110: CcoQ/FixQ family Cbb3-type cytochrome c oxidase assembly chaperone [K00407]
* ccoP (IXK98_16115): cytochrome-c oxidase, cbb3-type subunit III [K00406]
* IXK98_01170: cytochrome ubiquinol oxidase subunit I [K00425; EC 7.1.1.7]
* cydA (IXK98_13855): cytochrome ubiquinol oxidase subunit I [K00425; EC 7.1.1.7]
* cydB (IXK98_01175): cytochrome d ubiquinol oxidase subunit II [K00426; EC 7.1.1.7]
* cydB (IXK98_13860): cytochrome d ubiquinol oxidase subunit II [K00426; EC 7.1.1.7]
* cydX (IXK98_13865): cytochrome bd-I oxidase subunit CydX [K00424; EC 7.1.1.7]
* IXK98_15500: TolC family protein [K12340]
* IXK98_18620: TolC family protein [K12340]
* tolC (IXK98_21250): outer membrane channel protein TolC [K12340]
* IXK98_25045: cytotoxin Mcf [K19615]
* IXK98_00595: low molecular weight phosphotyrosine protein phosphatase [K25307; EC 3.1.3.48]
* IXK98_19560: low molecular weight phosphotyrosine protein phosphatase [K25307; EC 3.1.3.48]
* IXK98_03010: response regulator [K20973; EC 2.7.13.3]
* IXK98_16640: response regulator [K20974; EC 2.7.13.3]
* IXK98_17565: response regulator [K20974; EC 2.7.13.3]
* IXK98_03950: SpoIIE family protein phosphatase [K20977]
* IXK98_03955: STAS domain-containing protein [K20978]
* flgM (IXK98_20105): flagellar biosynthesis anti-sigma factor FlgM [K02398]
* IXK98_07050: response regulator

Name of this pathway: Two-component system - Vibrio europaeus
KEGG pathway veu02020
Class: Environmental Information Processing > Signal transduction

Two-component signal transduction systems enable bacteria to sense, respond, and adapt to changes in their environment or in their intracellular state. Each two-component system consists of a sensor protein-histidine kinase (HK) and a response regulator (RR). In the prototypical two-component pathway, the sensor HK phosphorylates its own conserved His residue in response to a signal(s) in the environment. Subsequently, the phosphoryl group of HK is transferred onto a specific Asp residue on the RR. The activated RR can then effect changes in cellular physiology, often by regulating gene expression. Two-component pathways thus often enable cells to sense and respond to stimuli by inducing changes in transcription.
